Thiamine biosynthesis in Pseudorhizobium banfieldiae NT-26

Genome GCF_000967425.1 (Alphaproteobacteria); 4 of 11 orthologous groups present.

- ThiD, Hydroxymethylpyrimidine/phosphomethylpyrimidine kinase (COG0351; EC 2.7.1.49;EC 2.7.4.7): NT26_RS17970 (WP_052640718.1, 265 aa)
  4-amino-5-hydroxymethyl-2-methylpyrimidine + ATP = 4-amino-2-methyl-5-(phosphooxymethyl)pyrimidine + ADP + H(+); 4-amino-2-methyl-5-(phosphooxymethyl)pyrimidine + ATP = 4-amino-2-methyl-5-(diphosphooxymethyl)pyrimidine + ADP
- ThiE, Thiamine monophosphate synthase (COG0352; EC 2.5.1.3): NT26_RS12920 (WP_052639274.1, 217 aa), NT26_RS17965 (WP_052640717.1, 211 aa)
  (1) 2-[(2R,5Z)-2-carboxy-4-methylthiazol-5(2H)-ylidene]ethyl phosphate + 4-amino-2-methyl-5-(diphosphooxymethyl)pyrimidine + 2 H(+) = thiamine phosphate + CO2 + diphosphate. (2) 2-(2-carboxy-4-methylthiazol-5-yl)ethyl phosphate + 4-amino-2-methyl-5-(diphosphooxymethyl)pyrimidine + 2 H(+) = thiamine phosphate + CO2 + diphosphate. (3) 4-methyl-5-(2-phosphooxyethyl)-thiazole + 4-amino-2-methyl-5-(diphosphooxymethyl)pyrimidine + H(+) = thiamine phosphate + diphosphate
- ThiM, Hydroxyethylthiazole kinase (COG2145; EC 2.7.1.50): NT26_RS17960 (WP_052640716.1, 268 aa)
  5-(2-hydroxyethyl)-4-methylthiazole + ATP = 4-methyl-5-(2-phosphooxyethyl)-thiazole + ADP + H(+)
- ThiN, Thiamine pyrophosphokinase (COG1564; EC 2.7.6.2): NT26_RS17095 (WP_052640516.1, 216 aa)
  thiamine + ATP = thiamine diphosphate + AMP + H(+)
Not found in this genome: ThiC (COG0422), ThiS (COG2104), ThiI (COG0301), ThiG (COG2022), ThiH (COG1060), ThiL (COG0611), ThiR (COG1992)
